# 676713656 targets

Organism: Sisymbrium irio
Source: PlantRegMap
Method: promoter motif matches that lie in conserved elements or pass the FunTFBS conservation filter

Targets with a functional binding site (FunTFBS) (36):
676713638, 676714302, 676722132, 676724154, 676726868, 676727466, 676729424, 676729426, 676729438, 676731128, 676732702, 676734804, 676738718, 676744664, 676745626, 676745904, 676746646, 676747250, 676752992, 676753288, 676753326, 676753458, 676755378, 676758068, 676758368,
676759168, 676760800, 676762926, 676765772, 676771534, 676773432, 676774420, 676777392, 676781302, 676782218, 676789030

Targets with a motif in a conserved element (129):
676708094, 676708470, 676709822, 676710704, 676710866, 676712740, 676712782, 676712784, 676713904, 676718186, 676718258, 676719474, 676721012, 676721034, 676721068, 676721244, 676721336, 676721694, 676723202, 676723210, 676723238, 676723280, 676723326, 676724592, 676725892,
676726354, 676726608, 676726776, 676726832, 676727074, 676727118, 676727376, 676728478, 676728636, 676729560, 676729760, 676729964, 676731068, 676731296, 676731824, 676732726, 676732802, 676733676, 676733678, 676733680, 676734034, 676734036, 676735416, 676736196, 676736992,
676737702, 676738444, 676739188, 676739472, 676739686, 676740504, 676740680, 676741216, 676741318, 676741364, 676742050, 676742306, 676742456, 676742516, 676744138, 676744494, 676744624, 676744680, 676746412, 676746524, 676746546, 676747744, 676748096, 676748594, 676748922,
676749162, 676750306, 676750308, 676750670, 676751658, 676751764, 676753250, 676757416, 676758886, 676758888, 676759344, 676760044, 676760294, 676763072, 676763074, 676764548, 676764698, 676765162, 676766670, 676769100, 676770076, 676773864, 676773958, 676774400, 676774816,
676777826, 676778176, 676780120, 676780122, 676780590, 676780724, 676780954, 676781126, 676781308, 676781756, 676782544, 676783626, 676785178, 676787084, 676787880, 676788558, 676789414, 676789428, 676789836, 676790002, 676790006, 676791008, 676791444, 676791446, 676792628,
676792906, 676793064, 676793066, 676794628
